Exopolysaccharide biosynthesis - Wujia chipingensis
KEGG pathway wcp00543
Organism: Wujia chipingensis (Prokaryotes > Bacteria > Clostridia > Wujia)
The steps and any description are KEGG's general ones. This genome's genes are matched to them by orthology.
Class: Metabolism > Glycan biosynthesis and metabolism

Genes
H9Q76_13030: serine acetyltransferase [K00640; EC 2.3.1.30]
